Organism: Enteractinococcus coprophilus. Proteins placed by automatic annotation (unreviewed entries).

Sub-pathway: menaquinol from 1,4-dihydroxy-2-naphthoate
Step 1 of 2: 1,4-dihydroxy-2-naphthoate polyprenyltransferase (EC 2.5.1.74). Genes: menA (FB556_0065, A0A543ALZ6)
  an all-trans-polyprenyl diphosphate + 1,4-dihydroxy-2-naphthoate + H(+) = a 2-demethylmenaquinol + CO2 + diphosphate [RHEA:26478]
Step 2 of 2: demethylmenaquinone methyltransferase (EC 2.1.1.163). Genes: menG (FB556_0621, A0A543ANM2)
  a 2-demethylmenaquinol + S-adenosyl-L-methionine = a menaquinol + S-adenosyl-L-homocysteine + H(+) [RHEA:42640]

Not placed at a step:
Member: o-succinylbenzoate synthase (EC 4.2.1.113). Genes: menC (FB556_0056, A0A543ALZ2)
  (1R,6R)-6-hydroxy-2-succinyl-cyclohexa-2,4-diene-1-carboxylate = 2-succinylbenzoate + H2O [RHEA:10196]
Member: 2-succinyl-5-enolpyruvyl-6-hydroxy-3-cyclohexene-1-carboxylic-acid synthase (EC 2.2.1.9). Genes: menD (FB556_0055, A0A543ALY5)
  isochorismate + 2-oxoglutarate + H(+) = 5-enolpyruvoyl-6-hydroxy-2-succinyl-cyclohex-3-ene-1-carboxylate + CO2 [RHEA:25593]
Member: 1,4-dihydroxy-2-naphthoyl-CoA synthase (EC 4.1.3.36). Genes: menB (FB556_0063, A0A543AM41)
  2-succinylbenzoyl-CoA + H(+) = 1,4-dihydroxy-2-naphthoyl-CoA + H2O [RHEA:26562]

Pathway: menaquinone biosynthesis (quinol/quinone metabolism) in Enteractinococcus coprophilus.
